A KEGG organism pathway
Organism: Edwardsiella sp. LADL05-105 (Prokaryotes > Bacteria > Enterobacteria > Edwardsiella)
Derived from the reference map by orthology, which does not show that the pathway is active here.

Reaction sequence 1
(1) Phosphoenolpyruvate + D-Erythrose 4-phosphate => 2-Dehydro-3-deoxy-D-arabino-heptonate 7-phosphate. Phosphoenolpyruvate + D-Erythrose 4-phosphate + H2O <=> 2-Dehydro-3-deoxy-D-arabino-heptonate 7-phosphate + Orthophosphate (R01826, EC 2.5.1.54). Catalysed by 3-deoxy-7-phosphoheptulonate synthase: AAZ33_09170, aroG (AAZ33_13565), AAZ33_15105.
(2) 2-Dehydro-3-deoxy-D-arabino-heptonate 7-phosphate => 3-Dehydroquinate. 2-Dehydro-3-deoxy-D-arabino-heptonate 7-phosphate <=> 3-Dehydroquinate + Orthophosphate (R03083, EC 4.2.3.4). Catalysed by 3-dehydroquinate synthase: aroB (AAZ33_17030).
(3) 3-Dehydroquinate <=> 3-Dehydroshikimate. 3-Dehydroquinate <=> 3-Dehydroshikimate + H2O (R03084, EC 4.2.1.10). Catalysed by 3-dehydroquinate dehydratase II: aroQ (AAZ33_16300).
(4) 3-Dehydroshikimate <=> Shikimate. Shikimate + NADP+ <=> 3-Dehydroshikimate + NADPH + H+ (R02413, EC 1.1.1.25). Catalysed by shikimate dehydrogenase: aroE (AAZ33_16695).
(5) Shikimate => Shikimate 3-phosphate. ATP + Shikimate <=> ADP + Shikimate 3-phosphate (R02412, EC 2.7.1.71). Catalysed by shikimate kinase: aroK (AAZ33_17035).
(6) Shikimate 3-phosphate <=> 5-O-(1-Carboxyvinyl)-3-phosphoshikimate. Phosphoenolpyruvate + Shikimate 3-phosphate <=> Orthophosphate + 5-O-(1-Carboxyvinyl)-3-phosphoshikimate (R03460, EC 2.5.1.19). Catalysed by 3-phosphoshikimate 1-carboxyvinyltransferase: aroA (AAZ33_11435).
(7) 5-O-(1-Carboxyvinyl)-3-phosphoshikimate => Chorismate. 5-O-(1-Carboxyvinyl)-3-phosphoshikimate <=> Chorismate + Orthophosphate (R01714, EC 4.2.3.5). Catalysed by chorismate synthase: aroC (AAZ33_12760).

Reaction sequence 2
(1) Chorismate <=> Prephenate (R01715, EC 5.4.99.5). Catalysed by chorismate mutase: AAZ33_16025; chorismate mutase / prephenate dehydratase: pheA (AAZ33_15095); chorismate mutase / prephenate dehydrogenase: tyrA (AAZ33_15100).
(2) Prephenate => Phenylpyruvate. Prephenate <=> Phenylpyruvate + H2O + CO2 (R01373, EC 4.2.1.51). Catalysed by chorismate mutase / prephenate dehydratase: pheA.
(3) Phenylpyruvate <=> L-Phenylalanine. L-Phenylalanine + 2-Oxoglutarate <=> Phenylpyruvate + L-Glutamate (R00694, EC 2.6.1.1, 2.6.1.57, 2.6.1.9). Catalysed by aspartate aminotransferase: AAZ33_06390; histidinol-phosphate aminotransferase: AAZ33_02065, hisC (AAZ33_11930); aromatic-amino-acid transaminase: AAZ33_16615.

Reaction sequence 3
(1) Chorismate <=> Prephenate. Reaction R01715 (AAZ33_16025, pheA, tyrA), as in step 1 of reaction sequence 2.
(2) Prephenate <=> 3-(4-Hydroxyphenyl)pyruvate. Prephenate + NAD+ <=> 3-(4-Hydroxyphenyl)pyruvate + CO2 + NADH + H+ (R01728, EC 1.3.1.12). Catalysed by chorismate mutase / prephenate dehydrogenase: tyrA.
(3) 3-(4-Hydroxyphenyl)pyruvate <=> L-Tyrosine. L-Tyrosine + 2-Oxoglutarate <=> 3-(4-Hydroxyphenyl)pyruvate + L-Glutamate (R00734, EC 2.6.1.1, 2.6.1.57, 2.6.1.9). Catalysed by aspartate aminotransferase: AAZ33_06390; histidinol-phosphate aminotransferase: AAZ33_02065, hisC; aromatic-amino-acid transaminase: AAZ33_16615.

Reaction sequence 4 (genes listed for only part of it)
(1) Chorismate => Anthranilate. Chorismate + Ammonia <=> Anthranilate + Pyruvate + H2O (R00985, EC 4.1.3.27). Catalysed by anthranilate synthase component I: AAZ33_07940; anthranilate synthase component II: AAZ33_07935. Alternatively: Chorismate + L-Glutamine <=> Anthranilate + Pyruvate + L-Glutamate (R00986, EC 4.1.3.27). Catalysed by anthranilate synthase component I: AAZ33_07940; anthranilate synthase component II: AAZ33_07935.
(2) Anthranilate <=> N-(5-Phospho-D-ribosyl)anthranilate. Reaction R01073. No gene is listed for this step.
(3) N-(5-Phospho-D-ribosyl)anthranilate <=> 1-(2-Carboxyphenylamino)-1-deoxy-D-ribulose 5-phosphate (R03509, EC 5.3.1.24). Catalysed by indole-3-glycerol phosphate synthase / phosphoribosylanthranilate isomerase: trpCF (AAZ33_07925).
(4) 1-(2-Carboxyphenylamino)-1-deoxy-D-ribulose 5-phosphate <=> Indoleglycerol phosphate. 1-(2-Carboxyphenylamino)-1-deoxy-D-ribulose 5-phosphate <=> Indoleglycerol phosphate + CO2 + H2O (R03508, EC 4.1.1.48). Catalysed by indole-3-glycerol phosphate synthase / phosphoribosylanthranilate isomerase: trpCF.
(5) Indoleglycerol phosphate <=> L-Tryptophan. L-Serine + Indoleglycerol phosphate <=> L-Tryptophan + D-Glyceraldehyde 3-phosphate + H2O (R02722, EC 4.2.1.20). Catalysed by tryptophan synthase alpha chain: trpA (AAZ33_07915); tryptophan synthase beta chain: trpB (AAZ33_07920).

Further reactions
Prephenate => L-Arogenate. Oxaloacetate + L-Arogenate <=> L-Aspartate + Prephenate (R01731, EC 2.6.1.57). Catalysed by aromatic-amino-acid transaminase: AAZ33_16615.
L-Arogenate => L-Phenylalanine. L-Arogenate <=> L-Phenylalanine + H2O + CO2 (R00691, EC 4.2.1.51). Catalysed by chorismate mutase / prephenate dehydratase: pheA.
Indoleglycerol phosphate <=> Indole. Indoleglycerol phosphate <=> Indole + D-Glyceraldehyde 3-phosphate (R02340, EC 4.2.1.20). Catalysed by tryptophan synthase alpha chain: trpA; tryptophan synthase beta chain: trpB.
Indole => L-Tryptophan. L-Serine + Indole <=> L-Tryptophan + H2O (R00674, EC 4.2.1.20). Catalysed by tryptophan synthase alpha chain: trpA; tryptophan synthase beta chain: trpB.

This pathway is Phenylalanine, tyrosine and tryptophan biosynthesis - Edwardsiella sp. LADL05-105.
KEGG pathway edl00400
Class: Metabolism > Amino acid metabolism

Modules complete in this genome
Shikimate pathway, phosphoenolpyruvate + erythrose-4P => chorismate (M00022)
Phenylalanine biosynthesis, chorismate => phenylpyruvate => phenylalanine (M00024)
Tyrosine biosynthesis, chorismate => HPP => tyrosine (M00025)
